A KEGG organism pathway
Organism: Brevibacillus choshinensis (Prokaryotes > Bacteria > Bacilli > Brevibacillus)
Projected from a reference pathway through KEGG orthologs, so not all of it need apply to this organism.
Only part of this genome's gene assignments is listed here.

Reaction sequence 1:
(1) Tetrahydrofolate <=> 5,10-Methylenetetrahydrofolate. 5,10-Methylenetetrahydrofolate + Glycine + H2O <=> Tetrahydrofolate + L-Serine (R00945, EC 2.1.2.1). Catalysed by glycine hydroxymethyltransferase: JNE38_28830.
(2) 5,10-Methylenetetrahydrofolate <=> 5,10-Methenyltetrahydrofolate. 5,10-Methylenetetrahydrofolate + NADP+ <=> 5,10-Methenyltetrahydrofolate + NADPH (R01220, EC 1.5.1.5). Catalysed by methylenetetrahydrofolate dehydrogenase (NADP+) / methenyltetrahydrofolate cyclohydrolase: folD (JNE38_12120).
(3) 5,10-Methenyltetrahydrofolate <=> 10-Formyltetrahydrofolate. 5,10-Methenyltetrahydrofolate + H2O <=> 10-Formyltetrahydrofolate + H+ (R01655, EC 3.5.4.9). Catalysed by methylenetetrahydrofolate dehydrogenase (NADP+) / methenyltetrahydrofolate cyclohydrolase: folD.
(4) 10-Formyltetrahydrofolate <=> Tetrahydrofolate. Tetrahydrofolate + Formate + ATP <=> ADP + Orthophosphate + 10-Formyltetrahydrofolate (R00943, EC 6.3.4.3). Catalysed by formate--tetrahydrofolate ligase: JNE38_29615.

Reaction sequence 2 (genes listed for only part of it):
(1) L-Methionine => S-Adenosyl-L-methionine. Orthophosphate + Diphosphate + S-Adenosyl-L-methionine <=> ATP + L-Methionine + H2O (R00177, EC 2.5.1.6). Catalysed by S-adenosylmethionine synthetase: JNE38_28460.
(2) S-Adenosyl-L-methionine => S-Adenosyl-L-homocysteine. S-Adenosyl-L-methionine + DNA cytosine <=> S-Adenosyl-L-homocysteine + 5-Methylcytosine in DNA (R04858, EC 2.1.1.37). Catalysed by DNA (cytosine-5)-methyltransferase 1: dcm (JNE38_00270).
(3) S-Adenosyl-L-homocysteine => L-Homocysteine. S-Adenosyl-L-homocysteine + H2O <=> Adenosine + L-Homocysteine (R00192, EC 3.13.2.1). Catalysed by adenosylhomocysteinase: JNE38_19515.
(4) L-Serine + L-Homocysteine => L-Cystathionine. Reaction R01290.

Further reactions:
* L-Cystathionine => L-Cysteine. L-Cystathionine + H2O <=> L-Cysteine + Ammonia + 2-Oxobutanoate (R01001, EC 4.4.1.1). Catalysed by cystathionine gamma-lyase / homocysteine desulfhydrase: JNE38_25755.
* Betaine aldehyde => Betaine. Betaine aldehyde + NAD+ + H2O <=> Betaine + NADH + 2 H+ (R02565, EC 1.2.1.8). Catalysed by betaine-aldehyde dehydrogenase: JNE38_06965, JNE38_14185, JNE38_15115, JNE38_23640.
* Betaine aldehyde => Betaine. Betaine aldehyde + NADP+ + H2O <=> Betaine + NADPH + 2 H+ (R02566, EC 1.2.1.8). Catalysed by betaine-aldehyde dehydrogenase: JNE38_06965, JNE38_14185, JNE38_15115, JNE38_23640.
* 5-Methyltetrahydrofolate <=> Tetrahydrofolate. 5-Methyltetrahydrofolate + L-Homocysteine <=> Tetrahydrofolate + L-Methionine (R00946, EC 2.1.1.13). Catalysed by 5-methyltetrahydrofolate--homocysteine methyltransferase: metH (JNE38_11545); methionine synthase / methylenetetrahydrofolate reductase (NADH): JNE38_11550.
* Tetrahydrofolate <=> 5,10-Methylenetetrahydrofolate. [Protein]-S8-aminomethyldihydrolipoyllysine + Tetrahydrofolate <=> Dihydrolipoylprotein + 5,10-Methylenetetrahydrofolate + Ammonia (R04125, EC 2.1.2.10). Catalysed by glycine cleavage system T protein (aminomethyltransferase): gcvT (JNE38_11925).
* 5,10-Methylenetetrahydrofolate <=> Dihydrofolate. dUMP + 5,10-Methylenetetrahydrofolate <=> Dihydrofolate + dTMP (R02101, EC 2.1.1.45). Catalysed by thymidylate synthase: JNE38_22940.
* Dihydrofolate <=> Tetrahydrofolate. Tetrahydrofolate + NAD+ <=> Dihydrofolate + NADH + H+ (R00936, EC 1.5.1.3). Catalysed by dihydrofolate reductase: JNE38_22935.
* Dihydrofolate <=> Tetrahydrofolate. Tetrahydrofolate + NADP+ <=> Dihydrofolate + NADPH + H+ (R00939, EC 1.5.1.3). Catalysed by dihydrofolate reductase: JNE38_22935.
* 5,10-Methylenetetrahydrofolate => 5-Methyltetrahydrofolate. 5-Methyltetrahydrofolate + NAD+ <=> 5,10-Methylenetetrahydrofolate + NADH + H+ (R07168, EC 1.5.1.54). Catalysed by methionine synthase / methylenetetrahydrofolate reductase (NADH): JNE38_11550.
* 5,10-Methenyltetrahydrofolate => Folinic acid. Folinic acid <=> 5,10-Methenyltetrahydrofolate + H2O (R02300, EC 2.1.2.10). Catalysed by glycine cleavage system T protein (aminomethyltransferase): gcvT.
* Folinic acid => 5,10-Methenyltetrahydrofolate. ATP + Folinic acid + H+ <=> ADP + Orthophosphate + 5,10-Methenyltetrahydrofolate (R02301, EC 6.3.3.2). Catalysed by 5-formyltetrahydrofolate cyclo-ligase: JNE38_02925.
* 5,10-Methenyltetrahydrofolate => Tetrahydrofolate. 5'-Phosphoribosylglycinamide + 5,10-Methenyltetrahydrofolate + H2O <=> 5'-Phosphoribosyl-N-formylglycinamide + Tetrahydrofolate (R04326, EC 2.1.2.2). Catalysed by phosphoribosylglycinamide formyltransferase 1: purN (JNE38_03375).
* 10-Formyltetrahydrofolate => Tetrahydrofolate. 10-Formyltetrahydrofolate + H2O <=> Formate + Tetrahydrofolate (R00944, EC 3.5.1.10). Catalysed by formyltetrahydrofolate deformylase: purU (JNE38_26925).
* 10-Formyltetrahydrofolate <=> Tetrahydrofolate. 10-Formyltetrahydrofolate + 5'-Phosphoribosylglycinamide <=> Tetrahydrofolate + 5'-Phosphoribosyl-N-formylglycinamide (R04325, EC 2.1.2.2). Catalysed by phosphoribosylglycinamide formyltransferase 1: purN.
* 10-Formyltetrahydrofolate <=> Tetrahydrofolate. 10-Formyltetrahydrofolate + 1-(5'-Phosphoribosyl)-5-amino-4-imidazolecarboxamide <=> Tetrahydrofolate + 1-(5'-Phosphoribosyl)-5-formamido-4-imidazolecarboxamide (R04560, EC 2.1.2.3). Catalysed by phosphoribosylaminoimidazolecarboxamide formyltransferase / IMP cyclohydrolase: purH (JNE38_03390).
* Folate => Tetrahydrofolate. Tetrahydrofolate + 2 NAD+ <=> Folate + 2 NADH + 2 H+ (R00937, EC 1.5.1.3). Catalysed by dihydrofolate reductase: JNE38_22935.
* Folate => Tetrahydrofolate. Tetrahydrofolate + 2 NADP+ <=> Folate + 2 NADPH + 2 H+ (R00940, EC 1.5.1.3). Catalysed by dihydrofolate reductase: JNE38_22935.
* Folate <=> Dihydrofolate. Dihydrofolate + NAD+ <=> Folate + NADH + H+ (R02235, EC 1.5.1.3). Catalysed by dihydrofolate reductase: JNE38_22935.
* Folate <=> Dihydrofolate. Dihydrofolate + NADP+ <=> Folate + NADPH + H+ (R02236, EC 1.5.1.3). Catalysed by dihydrofolate reductase: JNE38_22935.

Other genes on the map:
* gcvPA (JNE38_11930): aminomethyl-transferring glycine dehydrogenase subunit GcvPA [K00282; EC 1.4.4.2]
* gcvPB (JNE38_11935): aminomethyl-transferring glycine dehydrogenase subunit GcvPB [K00283; EC 1.4.4.2]
* lpdA (JNE38_12255): dihydrolipoyl dehydrogenase [K00382; EC 1.8.1.4]
* lpdA (JNE38_14460): dihydrolipoyl dehydrogenase [K00382; EC 1.8.1.4]
* lpdA (JNE38_14605): dihydrolipoyl dehydrogenase [K00382; EC 1.8.1.4]
* lpdA (JNE38_17245): dihydrolipoyl dehydrogenase [K00382; EC 1.8.1.4]
* gcvH (JNE38_26450): glycine cleavage system H protein [K02437]

Name of this pathway: One carbon pool by folate - Brevibacillus choshinensis
KEGG pathway bchs00670
Class: Metabolism > Metabolism of cofactors and vitamins

Modules complete in this genome:
* C1-unit interconversion, prokaryotes (M00140)
* Glycine cleavage system (M00621)
